Coenzyme metabolism > molybdenum cofactor biosynthesis > molybdopterin biosynthesis > sulphurylase (CNX5)
Solanum lycopersicum, MapMan bin assignment (PLAZA 5.0)

Identifier: 7.1.2.1
Parent bin: Coenzyme metabolism > molybdenum cofactor biosynthesis > molybdopterin biosynthesis

Genes assigned to this bin (1):
- LOC101267426 (adenylyltransferase and sulfurtransferase MOCS3)
